Multi-process regulation > calcium-dependent signalling > SnRK2-interacting calcium sensor activities > SRC2-clade calcium sensor
Dioscorea dumetorum, MapMan bin assignment (PLAZA 5.0)

Identifier: 27.7.3.4
Parent bin: Multi-process regulation > calcium-dependent signalling > SnRK2-interacting calcium sensor activities

Genes assigned to this bin (3):
- DDU888G0029
- DDU888G0120
- DDU550G0165
